Organism: Thermoanaerobacterium xylanolyticum LX-11. Proteins placed by automatic annotation (unreviewed entries).

Member: glycine hydroxymethyltransferase (EC 2.1.2.1). Genes: glyA (Thexy_0455, F6BH63)
  (6R)-5,10-methylene-5,6,7,8-tetrahydrofolate + glycine + H2O = (6S)-5,6,7,8-tetrahydrofolate + L-serine [RHEA:15481]
Member: methylenetetrahydrofolate reductase (NADH) (EC 1.5.1.54); methylenetetrahydrofolate reductase [NAD(P)H] (EC 1.5.1.20). Genes: Thexy_1843 (F6BIX8)
  (6S)-5-methyl-5,6,7,8-tetrahydrofolate + NAD(+) = (6R)-5,10-methylene-5,6,7,8-tetrahydrofolate + NADH + H(+) [RHEA:19821]
Member: formate--tetrahydrofolate ligase (EC 6.3.4.3). Genes: fhs (Thexy_0263, F6BGA1)
  (6S)-5,6,7,8-tetrahydrofolate + formate + ATP = (6R)-10-formyltetrahydrofolate + ADP + phosphate [RHEA:20221]
Member: methylenetetrahydrofolate dehydrogenase (NADP(+)) (EC 1.5.1.5); methenyltetrahydrofolate cyclohydrolase (EC 3.5.4.9). Genes: folD (Thexy_1185, F6BL34)
  (6R)-5,10-methylene-5,6,7,8-tetrahydrofolate + NADP(+) = (6R)-5,10-methenyltetrahydrofolate + NADPH [RHEA:22812]
  (6R)-5,10-methenyltetrahydrofolate + H2O = (6R)-10-formyltetrahydrofolate + H(+) [RHEA:23700]

Pathway: tetrahydrofolate interconversion (one-carbon metabolism) in Thermoanaerobacterium xylanolyticum LX-11.
